# Cysteine and methionine metabolism - Aquibium oceanicum
KEGG pathway meso00270
Organism: Aquibium oceanicum (Prokaryotes > Bacteria > Alphaproteobacteria > Aquibium)
Derived from the reference map by orthology, which does not show that the pathway is active here.
Only part of this genome's gene assignments is listed here.
Class: Metabolism > Amino acid metabolism

Methionine biosynthesis, aspartate => homoserine => methionine (module M00017, partly present):
Step 1: L-Aspartate => 4-Phospho-L-aspartate. ATP + L-Aspartate <=> ADP + 4-Phospho-L-aspartate (R00480, EC 2.7.2.4). Catalysed by aspartate kinase: BSQ44_22910.
Step 2: 4-Phospho-L-aspartate => L-Aspartate 4-semialdehyde. L-Aspartate 4-semialdehyde + Orthophosphate + NADP+ <=> 4-Phospho-L-aspartate + NADPH + H+ (R02291, EC 1.2.1.11). Catalysed by aspartate-semialdehyde dehydrogenase: BSQ44_00465.
Step 3: L-Aspartate 4-semialdehyde <=> L-Homoserine. L-Homoserine + NAD+ <=> L-Aspartate 4-semialdehyde + NADH + H+ (R01773, EC 1.1.1.3). Catalysed by homoserine dehydrogenase: BSQ44_14590. Alternatively: L-Homoserine + NADP+ <=> L-Aspartate 4-semialdehyde + NADPH + H+ (R01775, EC 1.1.1.3). Catalysed by homoserine dehydrogenase: BSQ44_14590.
Step 4: L-Homoserine <=> O-Succinyl-L-homoserine. Reaction R01777.
Step 5: O-Succinyl-L-homoserine => L-Cystathionine. Reaction R03260.
Step 6: From the product of step 3: L-Homoserine => O-Phospho-L-homoserine. Reaction R01771.
Step 7: O-Phospho-L-homoserine => L-Cystathionine. Reaction R13363.
Step 8: L-Cystathionine => L-Homocysteine. Reaction R01286.
Step 9: L-Homocysteine => L-Methionine. 5-Methyltetrahydropteroyltri-L-glutamate + L-Homocysteine <=> Tetrahydropteroyltri-L-glutamate + L-Methionine (R04405, EC 2.1.1.14). Catalysed by 5-methyltetrahydropteroyltriglutamate--homocysteine methyltransferase: BSQ44_06555.

Further reactions:
5'-Methylthioadenosine => 5-Methylthio-D-ribose. 5'-Methylthioadenosine + H2O <=> Adenine + 5-Methylthio-D-ribose (R01401, EC 3.2.2.9). Catalysed by adenosylhomocysteine nucleosidase: BSQ44_19715.
5'-Methylthioadenosine => S-Methyl-5-thio-D-ribose 1-phosphate. 5'-Methylthioadenosine + Orthophosphate <=> Adenine + S-Methyl-5-thio-D-ribose 1-phosphate (R01402, EC 2.4.2.28). Catalysed by purine-nucleoside/S-methyl-5'-thioadenosine phosphorylase / adenosine deaminase: BSQ44_18360.
S-Adenosyl-L-homocysteine => S-Ribosyl-L-homocysteine. S-Adenosyl-L-homocysteine + H2O <=> S-Ribosyl-L-homocysteine + Adenine (R00194, EC 3.2.2.9). Catalysed by adenosylhomocysteine nucleosidase: BSQ44_19715.
L-Cystathionine <=> L-Cysteine. L-Cystathionine + H2O <=> L-Cysteine + Ammonia + 2-Oxobutanoate (R01001, EC 4.4.1.1). Catalysed by cystathionine gamma-lyase: BSQ44_16460.
S-Adenosyl-L-methionine => S-Adenosyl-L-homocysteine. S-Adenosyl-L-methionine + DNA cytosine <=> S-Adenosyl-L-homocysteine + 5-Methylcytosine in DNA (R04858, EC 2.1.1.37). Catalysed by DNA (cytosine-5)-methyltransferase 1: BSQ44_03890.
O-Acetyl-L-serine + Hydrogen sulfide => L-Cysteine. O-Acetyl-L-serine + Hydrogen sulfide <=> L-Cysteine + Acetate (R00897, EC 2.5.1.47). Catalysed by cysteine synthase: BSQ44_03415.
2-Oxobutanoate <=> (S)-2-Aminobutanoate. (S)-2-Aminobutanoate + 2-Oxoglutarate <=> 2-Oxobutanoate + L-Glutamate (R10991, EC 2.6.1.42). Catalysed by branched-chain amino acid aminotransferase: BSQ44_09025, BSQ44_18285, BSQ44_18535.
(S)-2-Aminobutanoate => gamma-L-Glutamyl-L-2-aminobutyrate. ATP + L-Glutamate + (S)-2-Aminobutanoate <=> ADP + Orthophosphate + gamma-L-Glutamyl-L-2-aminobutyrate (R10993, EC 6.3.2.2). Catalysed by glutamate---cysteine ligase: BSQ44_19285.
O-Succinyl-L-homoserine => L-Homocysteine. O-Succinyl-L-homoserine + Hydrogen sulfide <=> L-Homocysteine + Succinate (R01288, EC 2.5.1.-). Catalysed by O-succinylhomoserine sulfhydrylase: BSQ44_20195.
L-Cysteine <=> Pyruvate. L-Cysteine + H2O <=> Hydrogen sulfide + Pyruvate + Ammonia (R00782, EC 4.4.1.1). Catalysed by cystathionine gamma-lyase: BSQ44_16460.
3-Sulfino-L-alanine => 3-Sulfinylpyruvate. 3-Sulfino-L-alanine + 2-Oxoglutarate <=> 3-Sulfinylpyruvate + L-Glutamate (R02619, EC 2.6.1.1). Catalysed by aspartate aminotransferase: BSQ44_14480.
Mercaptopyruvate => Pyruvate. Mercaptopyruvate + Thioredoxin <=> Hydrogen sulfide + Pyruvate + Thioredoxin disulfide (R03105, EC 2.8.1.2). Catalysed by thiosulfate/3-mercaptopyruvate sulfurtransferase: sseA (BSQ44_14975).
L-Cysteine <=> Mercaptopyruvate. L-Cysteine + 2-Oxoglutarate <=> Mercaptopyruvate + Glutamate (R00896, EC 2.6.1.1). Catalysed by aspartate aminotransferase: BSQ44_14480.
L-Cysteate <=> 3-Sulfopyruvate. L-Cysteate + 2-Oxoglutarate <=> 3-Sulfopyruvate + L-Glutamate (R02433, EC 2.6.1.1). Catalysed by aspartate aminotransferase: BSQ44_14480.
L-Cystine => Thiocysteine. L-Cystine + H2O <=> Pyruvate + Ammonia + Thiocysteine (R02408, EC 4.4.1.1). Catalysed by cystathionine gamma-lyase: BSQ44_16460.
L-Serine => Dehydroalanine. L-Serine <=> Dehydroalanine + H2O (R00590, EC 4.3.1.17). Catalysed by L-serine dehydratase: BSQ44_14870, BSQ44_24690.
O-Phospho-L-serine <=> 3-Phosphonooxypyruvate. O-Phospho-L-serine + 2-Oxoglutarate <=> 3-Phosphonooxypyruvate + L-Glutamate (R04173, EC 2.6.1.52). Catalysed by phosphoserine aminotransferase: BSQ44_23840.
3-Phosphonooxypyruvate <=> 3-Phospho-D-glycerate. 3-Phospho-D-glycerate + NAD+ <=> 3-Phosphonooxypyruvate + NADH + H+ (R01513, EC 1.1.1.95). Catalysed by D-3-phosphoglycerate dehydrogenase / 2-oxoglutarate reductase: BSQ44_01075, BSQ44_23830.
O-Phospho-L-serine => L-Cysteine. O-Phospho-L-serine + Hydrogen sulfide <=> L-Cysteine + Orthophosphate (R07274, EC 2.5.1.47). Catalysed by cysteine synthase: BSQ44_03415.
1-Aminocyclopropane-1-carboxylate => 2-Oxobutanoate. 1-Aminocyclopropane-1-carboxylate + H2O <=> 2-Oxobutanoate + Ammonia (R00997, EC 3.5.99.7). Catalysed by 1-aminocyclopropane-1-carboxylate deaminase: BSQ44_05385.
(2R)-3-Sulfolactate <=> 3-Sulfopyruvate. (2R)-3-Sulfolactate + NAD+ <=> 3-Sulfopyruvate + NADH + H+ (R07136, EC 1.1.1.37). Catalysed by malate dehydrogenase: BSQ44_00040.
(2R)-3-Sulfolactate <=> 3-Sulfopyruvate. (2R)-3-Sulfolactate + NADP+ <=> 3-Sulfopyruvate + NADPH + H+ (R07137, EC 1.1.1.338). Catalysed by (2R)-3-sulfolactate dehydrogenase (NADP+): BSQ44_12895.
(2R)-3-Sulfolactate => HSO3- + Pyruvate. (2R)-3-Sulfolactate <=> Pyruvate + HSO3- (R07633, EC 4.4.1.24). Catalysed by (2R)-sulfolactate sulfo-lyase subunit alpha: BSQ44_12870; (2R)-sulfolactate sulfo-lyase subunit beta: BSQ44_12875.

Modules complete in this genome:
Cysteine biosynthesis, serine => cysteine (M00021)
